One subsystem of EMBL GEMs Rhodanobacter denitrificans 2APBS1, a genome-scale metabolic model of Rhodanobacter denitrificans 2APBS1: 7 reactions and 5 genes.
The model file names no subsystems; reactions are grouped by the subsystem or pathway that their identifiers have in BiGG, VMH, KEGG or MetaCyc, so a group may be only a fragment of its pathway.

1. Agmatine deaminase, EC 3.5.3.12
   Agmatine + H2O => H+ + Ammonium + N-Carbamoylputrescine  (cytosol)
   Genes: WP_015447527.1

2. N-carbamoylputrescine amidohydrolase
   2 H+ + 2 H2O + N-Carbamoylputrescine => Bicarbonate + Ammonium + Putrescine  (cytosol)
   Genes: WP_015447526.1

3. Allantoinase, EC 3.5.2.5
   Allantoin + H2O => Allantoate + H+  (cytosol)
   Genes: WP_015448728.1

4. GLYCL 2, EC 2.1.2.10
   CO2 + 5,10-Methylenetetrahydrofolate + Nicotinamide adenine dinucleotide - reduced + Ammonium => Glycine + Nicotinamide adenine dinucleotide + 5,6,7,8-Tetrahydrofolate  (cytosol)
   Genes: WP_015446811.1

5. Nitrate reductase (Cytochrome c) periplasmic
   4 H+ [cytosol] + Nitrate [cytosol] + 2 Ferrocytochrome C [cytosol] => H2O [cytosol] + Nitrite [cytosol] + 2 H+ [periplasm] + 2 Ferricytochrome c [cytosol]

6. Nitric Oxide reductase (cytochrome b) periplasmic
   Menaquinol 8 [cytosol] + 2 Nitric oxide [periplasm] => Menaquinone 8 [cytosol] + H2O [periplasm] + Nitrous oxide [periplasm]
   Genes: WP_007511154.1

7. Ureidoglycolate hydrolase, EC 3.5.3.19
   2 H+ + H2O + (-)-Ureidoglycolate => CO2 + Glyoxylate + 2 Ammonium  (cytosol)

Genes: WP_015447527.1, WP_015448728.1, WP_015447526.1, WP_015446811.1, WP_007511154.1

Subsystem: Nitrogen metabolism